Lipid metabolism > galactolipid and sulfolipid biosynthesis
Quercus lobata, MapMan bin assignment (PLAZA 5.0)

Identifier: 5.3
Parent bin: Lipid metabolism
Child terms with annotated genes: Lipid metabolism > galactolipid and sulfolipid biosynthesis > phosphatidate phosphatase (2); Lipid metabolism > galactolipid and sulfolipid biosynthesis > monogalactosyldiacylglycerol synthase (MGD) (2); Lipid metabolism > galactolipid and sulfolipid biosynthesis > digalactosyldiacylglycerol synthase (DGD) (2); Lipid metabolism > galactolipid and sulfolipid biosynthesis > galactolipid galactosyltransferase (SFR2) (1); Lipid metabolism > galactolipid and sulfolipid biosynthesis > plastidial UDP-glucose pyrophosphorylase (1); Lipid metabolism > galactolipid and sulfolipid biosynthesis > UDP-sulfoquinovose synthase (1)

Lipid metabolism > galactolipid and sulfolipid biosynthesis > phosphatidate phosphatase (2):
LOC115974194, PAH1

Lipid metabolism > galactolipid and sulfolipid biosynthesis > monogalactosyldiacylglycerol synthase (MGD) (2):
LOC115977130, QL02p018443

Lipid metabolism > galactolipid and sulfolipid biosynthesis > digalactosyldiacylglycerol synthase (DGD) (2):
DGD1 DGD2

Lipid metabolism > galactolipid and sulfolipid biosynthesis > galactolipid galactosyltransferase (SFR2) (1):
- QL06p013150

Lipid metabolism > galactolipid and sulfolipid biosynthesis > plastidial UDP-glucose pyrophosphorylase (1):
UGP3

Lipid metabolism > galactolipid and sulfolipid biosynthesis > UDP-sulfoquinovose synthase (1):
SQD1
